Organism: Brachypodium distachyon
Source: MapMan bin assignment (PLAZA 5.0)

Subgroup 1 (6):
- LOC100820831 (THO complex subunit 4A)
- LOC100821328 (THO complex subunit 4D)
- LOC100823621 (THO complex subunit 4A)
- LOC100828658 (THO complex subunit 4A)
- LOC100841511 (THO complex subunit 4D)
- LOC100843825 (THO complex subunit 4B)

UAP56-associated factor (1):
LOC100829418

MapMan bin: RNA processing > messenger ribonucleoparticle (mRNP) export > TREX/THO mRNP trafficking complex > mRNA export adaptor activities
Identifier: 16.10.1.2
Parent bin: RNA processing > messenger ribonucleoparticle (mRNP) export > TREX/THO mRNP trafficking complex
Child terms with annotated genes: RNA processing > messenger ribonucleoparticle (mRNP) export > TREX/THO mRNP trafficking complex > mRNA export adaptor activities > mRNA-binding adaptor (ALY/Tho4) (6); RNA processing > messenger ribonucleoparticle (mRNP) export > TREX/THO mRNP trafficking complex > mRNA export adaptor activities > UAP56-associated factor (UIEF) (1)
